Organism: [Emmonsia] crescens. Proteins placed by automatic annotation (unreviewed entries).

Sub-pathway: succinate from succinyl-CoA (ligase route)
Step 1 of 1: succinate--CoA ligase (ADP-forming) (EC 6.2.1.5). Genes: GX50_07630 (A0A2B7Z9D4), GX50_06197 (A0A2B7ZCV4)
  succinate + ATP + CoA = succinyl-CoA + ADP + phosphate [RHEA:17661]

Sub-pathway: fumarate from succinate (eukaryal route)
Step 1 of 1: succinate dehydrogenase (EC 1.3.5.1). Genes: GX50_02823 (A0A2B7ZM00), GX50_00695 (A0A2B7ZTI4), GX50_00551 (A0A2B7ZU20)
  a quinone + succinate = fumarate + a quinol [RHEA:40523]

Pathway: tricarboxylic acid cycle (carbohydrate metabolism) in [Emmonsia] crescens.
